Organism: Halobacillus litoralis. Proteins placed by automatic annotation (unreviewed entries).

Sub-pathway: dUMP from dCTP
Step 1 of 1: dCTP deaminase (dUMP-forming) (EC 3.5.4.30). Genes: dcd (GLV98_02220, A0A845E241)
  dCTP + 2 H2O = dUMP + NH4(+) + diphosphate [RHEA:19205]

Pathway: dUMP biosynthesis (pyrimidine metabolism) in Halobacillus litoralis.
